# Protein homeostasis > ubiquitin-proteasome system > membrane-associated protein degradation > ER-associated protein degradation (ERAD) > substrate processing > ubiquitin-binding adaptor (UFD3)

Organism: Helianthus annuus
Source: MapMan bin assignment (PLAZA 5.0)

Genes assigned to this bin (1):
- HanXRQChr08g0216571

Identifier: 19.2.4.2.3.2
Parent bin: Protein homeostasis > ubiquitin-proteasome system > membrane-associated protein degradation > ER-associated protein degradation (ERAD) > substrate processing
